Organism: Blautia luti. Proteins placed by automatic annotation (unreviewed entries).

Member: thymidylate synthase (EC 2.1.1.45). Genes: thyA1 (RSSSTS7063_03465, A0A564W1W2)
  dUMP + (6R)-5,10-methylene-5,6,7,8-tetrahydrofolate = 7,8-dihydrofolate + dTMP [RHEA:12104]

Pathway: dTTP biosynthesis (pyrimidine metabolism) in Blautia luti.
